Organism: Noviluteimonas gilva. Proteins placed by automatic annotation (unreviewed entries).

Sub-pathway: S-adenosyl-L-methionine from L-methionine
Step 1 of 1: methionine adenosyltransferase (EC 2.5.1.6). Genes: metK (GN331_15700, A0A7C9M3C1)
  L-methionine + ATP + H2O = S-adenosyl-L-methionine + phosphate + diphosphate [RHEA:21080]

Pathway: S-adenosyl-L-methionine biosynthesis (amino-acid biosynthesis) in Noviluteimonas gilva.
